MapMan bin: Cell wall organisation > cutin and suberin > cuticular lipid formation > acyl-reduction pathway > wax ester synthase and diacylglycerol acyltransferase
Species: Helianthus annuus
Database: MapMan bin assignment (PLAZA 5.0)
Identifier: 21.9.1.6.2
Parent bin: Cell wall organisation > cutin and suberin > cuticular lipid formation > acyl-reduction pathway

Genes assigned to this bin (8):
HanXRQChr12g0356971, HanXRQChr06g0182481, HanXRQChr12g0356981, HanXRQChr10g0314481, HanXRQChr06g0179111, HanXRQChr06g0179121, HanXRQChr12g0356961, HanXRQChr06g0182471
